Chorismate biosynthesis in Bifidobacterium hapali

Class: Metabolic intermediate biosynthesis. Proteins placed by automatic annotation (unreviewed entries).

Sub-pathway: chorismate from D-erythrose 4-phosphate and phosphoenolpyruvate
Step 1 of 7: 3-deoxy-7-phosphoheptulonate synthase (EC 2.5.1.54). Genes: BHAP_1796 (A0A261FWQ0), BHAP_1795 (A0A261FWW2)
  D-erythrose 4-phosphate + phosphoenolpyruvate + H2O = 7-phospho-2-dehydro-3-deoxy-D-arabino-heptonate + phosphate [RHEA:14717]
Step 2 of 7: 3-dehydroquinate synthase (EC 4.2.3.4); shikimate kinase (EC 2.7.1.71). Genes: aroK (BHAP_1210, A0A261FYQ7)
  7-phospho-2-dehydro-3-deoxy-D-arabino-heptonate = 3-dehydroquinate + phosphate [RHEA:21968]
  shikimate + ATP = 3-phosphoshikimate + ADP + H(+) [RHEA:13121]
Step 3 of 7: 3-dehydroquinate dehydratase (EC 4.2.1.10). Genes: aroQ (BHAP_1211, A0A261FYN6)
  3-dehydroquinate = 3-dehydroshikimate + H2O [RHEA:21096]
Step 6 of 7: 3-phosphoshikimate 1-carboxyvinyltransferase (EC 2.5.1.19). Genes: aroA (BHAP_1180, A0A261FYN4)
  3-phosphoshikimate + phosphoenolpyruvate = 5-O-(1-carboxyvinyl)-3-phosphoshikimate + phosphate [RHEA:21256]
Step 7 of 7: chorismate synthase (EC 4.2.3.5). Genes: aroC (BHAP_1209, A0A261FYV2)
  5-O-(1-carboxyvinyl)-3-phosphoshikimate = chorismate + phosphate [RHEA:21020]
